EMBL GEMs Runella slithyformis DSM 19594: genome-scale metabolic model of Runella slithyformis DSM 19594
Built automatically with CarveMe from the RefSeq genome (Machado et al. 2018, PMID 30192979).

The model has 1698 reactions, 1241 metabolites and 771 genes. Metabolites by compartment: cytosol 868, periplasm 204, extracellular space 169.
The model file names no subsystems; reactions are grouped by the subsystem or pathway that their identifiers have in BiGG, VMH, KEGG or MetaCyc, so a group may be only a fragment of its pathway.

Subsystems (reactions, genes):
- Exchange and demand reactions: 168, 0
- Glycerophospholipid metabolism: 126, 20
- Cofactor and Prosthetic Group Biosynthesis: 112, 96
- Cell Envelope Biosynthesis: 111, 45
- Transport, Inner Membrane: 103, 34
- Alternate Carbon Metabolism: 98, 93
- Nucleotide Salvage Pathway: 90, 47
- Transport, Outer Membrane Porin: 82, 6
- Lipopolysaccharide Biosynthesis / Recycling: 72, 28
- Transport: 58, 33
- Membrane Lipid Metabolism: 52, 30
- Transport, extracellular: 29, 18
- Murein Recycling: 27, 16
- Inorganic Ion Transport and Metabolism: 25, 12
- Arginine and proline metabolism: 23, 23
- Purine and Pyrimidine Biosynthesis: 23, 24
- Transport, Outer Membrane: 22, 9
- Tyrosine, Tryptophan, and Phenylalanine Metabolism: 21, 24
- Methionine Metabolism: 19, 16
- Glycolysis / Gluconeogenesis: 19, 28
- Valine, leucine, and isoleucine metabolism: 17, 16
- Lysine metabolism: 16, 9
- Reactions with no subsystem: 16, 11
- Oxidative Phosphorylation: 16, 22
- Folate Metabolism: 13, 11
- Cysteine Metabolism: 12, 13
- Threonine and Lysine Metabolism: 12, 15
- Pentose phosphate pathway: 12, 15
- Murein Biosynthesis: 10, 8
- Citric Acid Cycle: 10, 15
- Carbohydrates and related molecules: 10, 8
- Histidine metabolism: 10, 13
- Glycine and Serine Metabolism: 10, 13
- Amino acids and related molecules: 9, 5
- Nitrogen metabolism: 8, 7
- Amino Acid Metabolism: 8, 7
- Alanine and Aspartate Metabolism: 8, 13
- Aromatic Compounds Degradation, B Ketoadipate pathway: 7, 6
- Lipids: 7, 7
- Central Metabolism: 7, 10
- Tyrosine metabolism: 6, 5
- Sulfur metabolism: 6, 4
- Glutamate metabolism: 6, 8
- Aromatic Compound degradation: 6, 5
- Butanoate metabolism: 5, 5
- Pyruvate metabolism: 5, 5
- Nucleotides and nucleic acids: 5, 5
- Methylglyoxal Metabolism: 5, 6
- Pyrimidine metabolism: 5, 5
- Anaplerotic Reactions: 5, 6
- NAD Metabolism: 5, 5
- Lysine biosynthesis: 4, 3
- Nucleotide Metabolism: 4, 4
- Starch and sucrose metabolism: 4, 4
- 4 hydroxyphenylacetate catabolism: 4, 2
- Valine, leucine and isoleucine degradation: 4, 3
- Fatty Acid Metabolism: 4, 1
- Xylan Metabolism: 4, 4
- Aromatic Acid Breakdown: 3, 2
- Riboflavin metabolism: 3, 3
- Vitamins and Cofactor Biosynthesis: 3, 3
- TCA cycle: 3, 5
- Glycerolipid metabolism: 3, 4
- Other Amino Acid Metabolism: 3, 4
- Polyprenyl Metabolism: 3, 1
- Energy Metabolism: 3, 2
- Glycine, serine, alanine, and threonine metabolism: 3, 2
- Fatty acid synthesis: 3, 2
- Mannan Metabolism: 3, 1
- Fatty Acid Degradation: 2, 3
- Propanoate metabolism: 2, 3
- Nucleotides: 2, 3
- 1 2 Propanediol Catabolism: 2, 1
- Redox Metabolism: 2, 3
- Tryptophan metabolism: 2, 2
- Aromatic Compounds Degradation, Toluene Pathway: 2, 2
- cyanophycin metabolism: 2, 2
- Purine metabolism: 2, 1
- Folate biosynthesis: 2, 2
- Terpenoid backbone biosynthesis: 2, 1
- Putative Transporters: 2, 0
- Glucan Metabolism: 2, 2
- Glyoxylate and dicarboxylate metabolism: 2, 3
- Glutathione metabolism: 2, 2
- Membrane bioenergetics: 2, 3
- Biomass and maintenance functions: 2, 4
- Gluconeogenesis: 2, 2
- Respiration: 2, 2
- Pentose and glucuronate interconversions: 2, 1
- Fructose and mannose metabolism: 2, 4
- Glycogen and sucrose metabolism: 2, 1
- Ubiquinone and other terpenoid-quinone biosynthesis: 1, 1
- Benzoate degradation: 1, 1
- Urea cycle and metabolism of amino groups: 1, 1
- IMP Biosynthesis: 1, 2
- Starch metabolism: 1, 1
- Phenylalanine, tyrosine and tryptophan biosynthesis: 1, 2
- Glycine, serine and threonine metabolism: 1, 1
- Other function: 1, 1
- Transport, ABC system: 1, 0
- Alternate Carbon and Nitrogen source, Amines and Polyamines Metabolism: 1, 1
- UTP/CTP de novo Synthesis: 1, 1
- Tetrahydrobiopterin: 1, 1
- Fatty acid activation: 1, 2
- Methane metabolism: 1, 2
- Photosynthesis: 1, 0
- Glycolysis: 1, 2
- Galactose metabolism: 1, 0
- Membrane Metabolism: 1, 0
- Glyoxylate Metabolism: 1, 1
- Glycogen Metabolism: 1, 1
- Citrate cycle (TCA cycle): 1, 1
- ICIT transport: 1, 1
- Fatty acid elongation: 1, 2
- Respiratory chain: 1, 1
- Laminarine Metabolism: 1, 1
- Inositol phosphate metabolism: 1, 1
- Other: 1, 0
- Arabinogalactan biosynthesis: 1, 1
- Homogentisate Pathway: 1, 1
- Vitamin B6 metabolism: 1, 2
- Pyridoxine Metabolism: 1, 1
- Alternate Carbon source: 1, 0
- Secondary transporters: 1, 1
- Oxidoreduction of electron transfer metabolites: 1, 1
- Lipopolysaccharide biosynthesis: 1, 1
- Cofactor and Prosthetic Group Metabolism: 1, 3

Biomass reaction Biomass reaction: 0.000215957 10-Formyltetrahydrofolate + 0.497466 L-Alanine + 0.000215957 S-Adenosyl-L-methionine + 0.286451 L-Arginine + 0.233442 L-Asparagine + 0.233442 L-Aspartate + 52.4155 ATP + 0.00504062 Calcium + 0.00504062 Chloride + 0.000557809 Coenzyme A + 9.68419e-05 Co2+ + 0.129292 CTP + 0.000686609 Cu2+ + 0.0886878 L-Cysteine + 0.0253397 DATP + 0.0261638 DCTP + 0.0261638 DGTP + 0.0253397 DTTP + 0.000215957 Flavin adenine dinucleotide oxidized + 0.00650293 Fe2+ + 0.00756142 Fe3+ + 0.254849 L-Glutamine + 0.254849 L-Glutamate + 0.59329 Glycine + 0.208303 GTP + 47.0666 H2O + 0.0917461 L-Histidine + 0.281354 L-Isoleucine + 0.189029 Potassium + 0.436303 L-Leucine + 0.332324 L-Lysine + 0.148832 L-Methionine + 0.00840103 Magnesium + 0.000215957 5,10-Methylenetetrahydrofolate + 0.000669178 Mn2+ + 9.68419e-05 Menaquinol 8 + 0.00177318 Nicotinamide adenine dinucleotide + 0.000432883 Nicotinamide adenine dinucleotide phosphate + 0.179414 L-Phenylalanine + 0.214074 L-Proline + 0.000215957 Pyridoxal 5'-phosphate + 0.000215957 Riboflavin + 0.208977 L-Serine + 0.004201 Sulfate + 0.000215957 5,6,7,8-Tetrahydrofolate + 0.000215957 Thiamine diphosphate + 0.245675 L-Threonine + 0.0550478 L-Tryptophan + 0.133541 L-Tyrosine + 0.0968419 Undecaprenyl-diphospho-N-acetylmuramoyl-(N-acetylglucosamine)-L-ala-D-glu-meso-2,6-diaminopimeloyl-D-ala-D-ala + 0.139553 UTP + 0.409798 L-Valine + 0.000330231 Zinc => 52.2462 ADP + 52.2462 H+ + 52.242 Phosphate + 0.749462 Diphosphate